A KEGG organism pathway
Organism: Chloracidobacterium sp. MS 40/45 (Prokaryotes > Bacteria > Acidobacteriota > Chloracidobacterium)
The steps and any description are KEGG's general ones. This genome's genes are matched to them by orthology.

## Reaction sequence 1
1. Phosphoenolpyruvate + CO2 => Oxaloacetate. Orthophosphate + Oxaloacetate <=> H2O + Phosphoenolpyruvate + CO2 (R00345, EC 4.1.1.31). Catalysed by phosphoenolpyruvate carboxylase: J8C02_11020.
2. Oxaloacetate => (S)-Malate. (S)-Malate + NAD+ <=> Oxaloacetate + NADH + H+ (R00342, EC 1.1.1.37). Catalysed by malate dehydrogenase: mdh (J8C02_11800).

## Reaction sequence 2
1. (S)-Malate <=> Pyruvate + CO2. (S)-Malate + NADP+ <=> Pyruvate + CO2 + NADPH + H+ (R00216, EC 1.1.1.40). Catalysed by malate dehydrogenase (oxaloacetate-decarboxylating)(NADP+): J8C02_05500.
2. Pyruvate => Phosphoenolpyruvate. ATP + Pyruvate + Orthophosphate <=> AMP + Phosphoenolpyruvate + Diphosphate (R00206, EC 2.7.9.1). Catalysed by pyruvate, orthophosphate dikinase: J8C02_08060.

## Reaction sequence 3 (genes listed for only part of it)
1. CO2 + D-Ribulose 1,5-bisphosphate => 3-Phospho-D-glycerate. Reaction R00024. No gene is listed for this step.
2. 3-Phospho-D-glycerate => 3-Phospho-D-glyceroyl phosphate. ATP + 3-Phospho-D-glycerate <=> ADP + 3-Phospho-D-glyceroyl phosphate (R01512, EC 2.7.2.3). Catalysed by phosphoglycerate kinase: J8C02_03595.
3. 3-Phospho-D-glyceroyl phosphate => D-Glyceraldehyde 3-phosphate. D-Glyceraldehyde 3-phosphate + Orthophosphate + NAD+ <=> 3-Phospho-D-glyceroyl phosphate + NADH + H+ (R01061, EC 1.2.1.12). Catalysed by glyceraldehyde 3-phosphate dehydrogenase (phosphorylating): gap (J8C02_11190).
4. D-Glyceraldehyde 3-phosphate <=> Glycerone phosphate (R01015, EC 5.3.1.1). Catalysed by triosephosphate isomerase (TIM): J8C02_10765.
5. D-Glyceraldehyde 3-phosphate + Glycerone phosphate => D-Fructose 1,6-bisphosphate. D-Fructose 1,6-bisphosphate <=> Glycerone phosphate + D-Glyceraldehyde 3-phosphate (R01068, EC 4.1.2.13). Catalysed by fructose-bisphosphate aldolase, class I: J8C02_08530.
6. D-Fructose 1,6-bisphosphate => D-Fructose 6-phosphate. D-Fructose 1,6-bisphosphate + H2O <=> D-Fructose 6-phosphate + Orthophosphate (R00762, EC 3.1.3.11). Catalysed by fructose-1,6-bisphosphatase I: J8C02_13565; fructose-1,6-bisphosphatase II / sedoheptulose-1,7-bisphosphatase: glpX (J8C02_06025).
7. D-Fructose 6-phosphate + D-Glyceraldehyde 3-phosphate <=> D-Erythrose 4-phosphate + D-Xylulose 5-phosphate (R01067, EC 2.2.1.1). Catalysed by transketolase: tkt (J8C02_06285), tkt (J8C02_06290).
8. D-Erythrose 4-phosphate + Glycerone phosphate => Sedoheptulose 1,7-bisphosphate. Sedoheptulose 1,7-bisphosphate <=> Glycerone phosphate + D-Erythrose 4-phosphate (R01829, EC 4.1.2.13). Catalysed by fructose-bisphosphate aldolase, class I: J8C02_08530.
9. From the product of step 7: D-Erythrose 4-phosphate + D-Fructose 6-phosphate => Sedoheptulose 7-phosphate + D-Glyceraldehyde 3-phosphate. Sedoheptulose 7-phosphate + D-Glyceraldehyde 3-phosphate <=> D-Erythrose 4-phosphate + D-Fructose 6-phosphate (R08575, EC 2.2.1.2). Catalysed by transaldolase / glucose-6-phosphate isomerase: J8C02_06295.
10. From the product of step 8: Sedoheptulose 1,7-bisphosphate => Sedoheptulose 7-phosphate. Sedoheptulose 1,7-bisphosphate + H2O <=> Sedoheptulose 7-phosphate + Orthophosphate (R01845, EC 3.1.3.11, 3.1.3.37). Catalysed by fructose-1,6-bisphosphatase II / sedoheptulose-1,7-bisphosphatase: glpX.
11. Sedoheptulose 7-phosphate + D-Glyceraldehyde 3-phosphate <=> D-Ribose 5-phosphate + D-Xylulose 5-phosphate (R01641, EC 2.2.1.1). Catalysed by transketolase: tkt.
12. D-Ribose 5-phosphate <=> D-Ribulose 5-phosphate (R01056, EC 5.3.1.6). Catalysed by ribose 5-phosphate isomerase B: rpiB (J8C02_05790).
13. From the product of step 11: D-Xylulose 5-phosphate => D-Ribulose 5-phosphate. D-Ribulose 5-phosphate <=> D-Xylulose 5-phosphate (R01529, EC 5.1.3.1). Catalysed by ribulose-phosphate 3-epimerase: J8C02_06860.
14. D-Ribulose 5-phosphate => D-Ribulose 1,5-bisphosphate. Reaction R01523. No gene is listed for this step.

## Further reactions
* Oxaloacetate => Phosphoenolpyruvate. ATP + Oxaloacetate <=> ADP + Phosphoenolpyruvate + CO2 (R00341, EC 4.1.1.49). Catalysed by phosphoenolpyruvate carboxykinase (ATP): J8C02_03385.

The pathway described above: Carbon fixation in photosynthetic organisms - Chloracidobacterium sp. MS 40/45
KEGG pathway chlo00710
Class: Metabolism > Energy metabolism

## Modules complete in this genome
* CAM (Crassulacean acid metabolism), dark (M00168)
* CAM (Crassulacean acid metabolism), light (M00169)
